# Notch signaling pathway - Glossina fuscipes (tsetse fly)
KEGG pathway gfs04330
Organism: Glossina fuscipes (tsetse fly) (Eukaryotes > Animals > Insects > Diptera)
Genes are placed on KEGG's reference pathway by orthology. The organism may not use every step.
Class: Environmental Information Processing > Signal transduction

The Notch signaling pathway is an evolutionarily conserved, intercellular signaling mechanism essential for proper embryonic development in all metazoan organisms in the Animal kingdom. The Notch proteins (Notch1-Notch4 in vertebrates) are single-pass receptors that are activated by the Delta (or Delta-like) and Jagged/Serrate families of membrane-bound ligands. They are transported to the plasma membrane as cleaved, but otherwise intact polypeptides. Interaction with ligand leads to two additional proteolytic cleavages that liberate the Notch intracellular domain (NICD) from the plasma membrane. The NICD translocates to the nucleus, where it forms a complex with the DNA binding protein CSL, displacing a histone deacetylase (HDAc)-co-repressor (CoR) complex from CSL. Components of an activation complex, such as MAML1 and histone acetyltransferases (HATs), are recruited to the NICD-CSL complex, leading to the transcriptional activation of Notch target genes.

Interactions and regulation (reference wiring, genes placed by orthology)
- Key: -> activation, -| inhibition, => induced expression, =| repressed expression, --- binding, -+- dissociation, ..> indirect effect, -/- lost interaction, ... state change.
- 119645008 [FNG] -> N (inhibition)
- N -> dx
- N is linked to Su(H) via Notch intracellular domain
- Su(H) --- 119643985 [SNW1]/119643987 [SNW1]/119644054 [SNW1]
- Su(H) => Hey
- Delta -> N
- Ser -> N (inhibition)
- Tace -> N
- numb -| N
- the complex of aph-1 + Psn + pen-2 + Nct -> N
- nej/Gcn5 -> Su(H)
- dsh -| N
- the complex of HDAC1 + CtBP -| Su(H)
- the complex of HDAC1 + gro -| Su(H)
- the complex of HDAC1 + 119637959 [CIR] -| Su(H)
- Atx-1 -| Su(H)

Genes
- Delta (119639339): neurogenic locus protein delta [K06051]
- Ser (119635022): protein serrate [K06052]
- 119645008: fringe glycosyltransferase [K05948; EC 2.4.1.222]
- N (119644794): neurogenic locus Notch protein [K02599]
- Su(H) (119634077): suppressor of hairless protein [K06053]
- Hey (119642828): hairy/enhancer-of-split related with YRPW motif protein [K09091]
- dsh (119634727): segment polarity protein dishevelled [K02353]
- numb (119632767): protein numb isoform X1 [K06057]
- dx (119645212): protein deltex [K06058; EC 2.3.2.27]
- Tace (119635009): ADAM 17-like protease isoform X1 [K06059; EC 3.4.24.86]
- Psn (119632056): presenilin homolog isoform X1 [K04505; EC 3.4.23.-]
- pen-2 (119639581): gamma-secretase subunit pen-2 [K06170]
- Nct (119640807): nicastrin [K06171]
- aph-1 (119633523): gamma-secretase subunit Aph-1 [K06172]
- nej (119633572): histone acetyltransferase p300 isoform X1 [K04498; EC 2.3.1.48]
- Gcn5 (119637752): histone acetyltransferase KAT2A isoform X1 [K06062; EC 2.3.1.48]
- 119643985: puff-specific protein Bx42-like [K06063]
- 119643987: puff-specific protein Bx42-like [K06063]
- 119644054: puff-specific protein Bx42-like [K06063]
- CtBP (119638433): C-terminal-binding protein isoform X1 [K04496; EC 1.1.1.428]
- gro (119638926): protein groucho isoform X1 [K04497]
- 119637959: corepressor interacting with RBPJ 1 [K06066]
- HDAC1 (119632623): histone deacetylase HDAC1 [K06067; EC 3.5.1.98]
- Atx-1 (119637353): uncharacterized protein LOC119637353 [K23616]
